Purine metabolism - Rummeliibacillus stabekisii
KEGG pathway rst00230
Organism: Rummeliibacillus stabekisii (Prokaryotes > Bacteria > Bacilli > Rummeliibacillus)
The steps and any description are KEGG's general ones. This genome's genes are matched to them by orthology.
Only part of this genome's gene assignments is listed here.
Class: Metabolism > Nucleotide metabolism

Guanine ribonucleotide biosynthesis, IMP => GDP,GTP (module M00050, complete in this genome)
(1) IMP => Xanthosine 5'-phosphate. IMP + NAD+ + H2O <=> Xanthosine 5'-phosphate + NADH + H+ (R01130, EC 1.1.1.205). Catalysed by IMP dehydrogenase: ATY39_15180.
(2) Xanthosine 5'-phosphate => GMP. ATP + Xanthosine 5'-phosphate + Ammonia <=> AMP + Diphosphate + GMP (R01230, EC 6.3.5.2). Catalysed by GMP synthase (glutamine-hydrolysing): ATY39_12100. Alternatively: ATP + Xanthosine 5'-phosphate + L-Glutamine + H2O <=> AMP + Diphosphate + GMP + L-Glutamate (R01231, EC 6.3.5.2). Catalysed by GMP synthase (glutamine-hydrolysing): ATY39_12100.
(3) GMP <=> GDP. ATP + GMP <=> ADP + GDP (R00332, EC 2.7.4.8). Catalysed by guanylate kinase: ATY39_02355.
(4) GDP <=> GTP. ATP + GDP <=> ADP + GTP (R00330, EC 2.7.4.6). Catalysed by nucleoside-diphosphate kinase: ATY39_03790.

Adenine ribonucleotide biosynthesis, IMP => ADP,ATP (module M00049, complete in this genome)
(1) IMP => N6-(1,2-Dicarboxyethyl)-AMP. GTP + IMP + L-Aspartate <=> GDP + Orthophosphate + N6-(1,2-Dicarboxyethyl)-AMP (R01135, EC 6.3.4.4). Catalysed by adenylosuccinate synthase: ATY39_15015.
(2) N6-(1,2-Dicarboxyethyl)-AMP => AMP. N6-(1,2-Dicarboxyethyl)-AMP <=> Fumarate + AMP (R01083, EC 4.3.2.2). Catalysed by adenylosuccinate lyase: ATY39_11970.
(3) AMP <=> ADP. ATP + AMP <=> 2 ADP (R00127, EC 2.7.4.3). Catalysed by adenylate kinase: ATY39_14295.
(4) ADP <=> ATP. ATP + NDP <=> ADP + Nucleoside triphosphate (R00331, EC 2.7.4.6). Catalysed by nucleoside-diphosphate kinase: ATY39_03790.

Deoxyribonucleotide biosynthesis, ADP/GDP/CDP/UDP => dATP/dGTP/dCTP/dUTP (module M00053, complete in this genome)
(1) ADP => dADP. dADP + Thioredoxin disulfide + H2O <=> Thioredoxin + ADP (R02017, EC 1.17.4.1). Catalysed by ribonucleoside-diphosphate reductase alpha chain: ATY39_16170; ribonucleoside-diphosphate reductase beta chain: ATY39_16175.
(2) dADP <=> dATP. ATP + dADP <=> ADP + dATP (R01137, EC 2.7.4.6). Catalysed by nucleoside-diphosphate kinase: ATY39_03790.
(3) New starting compound: GDP => dGDP. dGDP + Thioredoxin disulfide + H2O <=> GDP + Thioredoxin (R02019, EC 1.17.4.1). Catalysed by ribonucleoside-diphosphate reductase alpha chain: ATY39_16170; ribonucleoside-diphosphate reductase beta chain: ATY39_16175.
(4) dGDP <=> dGTP. ATP + dGDP <=> ADP + dGTP (R01857, EC 2.7.4.6). Catalysed by nucleoside-diphosphate kinase: ATY39_03790.
(5) New starting compound: CDP => dCDP. dCDP + Thioredoxin disulfide + H2O <=> Thioredoxin + CDP (R02024, EC 1.17.4.1). Catalysed by ribonucleoside-diphosphate reductase alpha chain: ATY39_16170; ribonucleoside-diphosphate reductase beta chain: ATY39_16175.
(6) dCDP => dCTP. ATP + dCDP <=> ADP + dCTP (R02326, EC 2.7.4.6). Catalysed by nucleoside-diphosphate kinase: ATY39_03790.
(7) New starting compound: UDP => dUDP. dUDP + Thioredoxin disulfide + H2O <=> Thioredoxin + UDP (R02018, EC 1.17.4.1). Catalysed by ribonucleoside-diphosphate reductase alpha chain: ATY39_16170; ribonucleoside-diphosphate reductase beta chain: ATY39_16175.
(8) dUDP => dUTP. ATP + dUDP <=> ADP + dUTP (R02331, EC 2.7.4.6). Catalysed by nucleoside-diphosphate kinase: ATY39_03790.

De novo purine biosynthesis, PRPP + glutamine => IMP (module M00048, partly present)
(1) 5-Phospho-alpha-D-ribose 1-diphosphate + L-Glutamine => 5-Phosphoribosylamine. 5-Phosphoribosylamine + Diphosphate + L-Glutamate <=> L-Glutamine + 5-Phospho-alpha-D-ribose 1-diphosphate + H2O (R01072, EC 2.4.2.14). Catalysed by amidophosphoribosyltransferase: ATY39_01665.
(2) 5-Phosphoribosylamine => 5'-Phosphoribosylglycinamide. ATP + 5-Phosphoribosylamine + Glycine <=> ADP + Orthophosphate + 5'-Phosphoribosylglycinamide (R04144, EC 6.3.4.13). Catalysed by phosphoribosylamine---glycine ligase: ATY39_01685.
(3) 5'-Phosphoribosylglycinamide => 5'-Phosphoribosyl-N-formylglycinamide. 10-Formyltetrahydrofolate + 5'-Phosphoribosylglycinamide <=> Tetrahydrofolate + 5'-Phosphoribosyl-N-formylglycinamide (R04325, EC 2.1.2.2). Catalysed by phosphoribosylglycinamide formyltransferase 1: ATY39_01675.
(4) 5'-Phosphoribosyl-N-formylglycinamide => 2-(Formamido)-N1-(5'-phosphoribosyl)acetamidine. ATP + 5'-Phosphoribosyl-N-formylglycinamide + L-Glutamine + H2O <=> ADP + Orthophosphate + 2-(Formamido)-N1-(5'-phosphoribosyl)acetamidine + L-Glutamate (R04463, EC 6.3.5.3). Catalysed by phosphoribosylformylglycinamidine synthase subunit PurS: ATY39_01650; phosphoribosylformylglycinamidine synthase subunit PurQ / glutaminase: ATY39_01655; phosphoribosylformylglycinamidine synthase subunit PurL: ATY39_01660.
(5) 2-(Formamido)-N1-(5'-phosphoribosyl)acetamidine => Aminoimidazole ribotide. ATP + 2-(Formamido)-N1-(5'-phosphoribosyl)acetamidine <=> ADP + Orthophosphate + Aminoimidazole ribotide (R04208, EC 6.3.3.1). Catalysed by phosphoribosylformylglycinamidine cyclo-ligase: ATY39_01670.
(6) Aminoimidazole ribotide => 5-Carboxyamino-1-(5-phospho-D-ribosyl)imidazole. ATP + Aminoimidazole ribotide + HCO3- <=> ADP + Orthophosphate + 5-Carboxyamino-1-(5-phospho-D-ribosyl)imidazole (R07404, EC 6.3.4.18). Catalysed by 5-(carboxyamino)imidazole ribonucleotide synthase: ATY39_01640.
(7) 5-Carboxyamino-1-(5-phospho-D-ribosyl)imidazole <=> 1-(5-Phospho-D-ribosyl)-5-amino-4-imidazolecarboxylate (R07405, EC 5.4.99.18). Catalysed by 5-(carboxyamino)imidazole ribonucleotide mutase: ATY39_01635.
(8) 1-(5-Phospho-D-ribosyl)-5-amino-4-imidazolecarboxylate <=> 1-(5'-Phosphoribosyl)-5-amino-4-(N-succinocarboxamide)-imidazole. Reaction R04591.
(9) 1-(5'-Phosphoribosyl)-5-amino-4-(N-succinocarboxamide)-imidazole <=> 1-(5'-Phosphoribosyl)-5-amino-4-imidazolecarboxamide. 1-(5'-Phosphoribosyl)-5-amino-4-(N-succinocarboxamide)-imidazole <=> Fumarate + 1-(5'-Phosphoribosyl)-5-amino-4-imidazolecarboxamide (R04559, EC 4.3.2.2). Catalysed by adenylosuccinate lyase: ATY39_11970.
(10) 1-(5'-Phosphoribosyl)-5-amino-4-imidazolecarboxamide => 1-(5'-Phosphoribosyl)-5-formamido-4-imidazolecarboxamide. 10-Formyltetrahydrofolate + 1-(5'-Phosphoribosyl)-5-amino-4-imidazolecarboxamide <=> Tetrahydrofolate + 1-(5'-Phosphoribosyl)-5-formamido-4-imidazolecarboxamide (R04560, EC 2.1.2.3). Catalysed by phosphoribosylaminoimidazolecarboxamide formyltransferase / IMP cyclohydrolase: purH (ATY39_01680).
(11) 1-(5'-Phosphoribosyl)-5-formamido-4-imidazolecarboxamide <=> IMP. IMP + H2O <=> 1-(5'-Phosphoribosyl)-5-formamido-4-imidazolecarboxamide (R01127, EC 3.5.4.10). Catalysed by phosphoribosylaminoimidazolecarboxamide formyltransferase / IMP cyclohydrolase: purH.

Adenine ribonucleotide degradation, AMP => Urate (module M00958, partly present)
(1) AMP => IMP. Reaction R00181.
(2) IMP => Inosine. IMP + H2O <=> Inosine + Orthophosphate (R01126, EC 3.1.3.5). Catalysed by 5'-nucleotidase: ATY39_00940, ATY39_09890.
(3) From the substrate of step 1: AMP => Adenosine. AMP + H2O <=> Adenosine + Orthophosphate (R00183, EC 3.1.3.5). Catalysed by 5'-nucleotidase: ATY39_00940, ATY39_09890.
(4) Adenosine => Inosine. Adenosine + H2O <=> Inosine + Ammonia (R01560, EC 3.5.4.4). Catalysed by purine-nucleoside/S-methyl-5'-thioadenosine phosphorylase / adenosine deaminase: ATY39_14685.
(5) Inosine <=> Hypoxanthine. Inosine + Orthophosphate <=> Hypoxanthine + alpha-D-Ribose 1-phosphate (R01863, EC 2.4.2.1). Catalysed by purine-nucleoside phosphorylase: ATY39_08685; purine-nucleoside phosphorylase: ATY39_00170, ATY39_07645; purine-nucleoside/S-methyl-5'-thioadenosine phosphorylase / adenosine deaminase: ATY39_14685.
(6) Hypoxanthine => Xanthine. Reaction R01768 or R01769.
(7) Xanthine => Urate. Reaction R02103 or R02107.

Guanine ribonucleotide degradation, GMP => Urate (module M00959, partly present)
(1) GMP => Guanosine. GMP + H2O <=> Guanosine + Orthophosphate (R01227, EC 3.1.3.5). Catalysed by 5'-nucleotidase: ATY39_00940, ATY39_09890.
(2) Guanosine <=> Guanine. Guanosine + Orthophosphate <=> Guanine + alpha-D-Ribose 1-phosphate (R02147, EC 2.4.2.1). Catalysed by purine-nucleoside phosphorylase: ATY39_08685; purine-nucleoside phosphorylase: ATY39_00170, ATY39_07645; purine-nucleoside/S-methyl-5'-thioadenosine phosphorylase / adenosine deaminase: ATY39_14685.
(3) Guanine => Xanthine. Guanine + H2O <=> Xanthine + Ammonia (R01676, EC 3.5.4.3). Catalysed by guanine deaminase: ATY39_14705.
(4) Xanthine => Urate. Reaction R02103 or R02107.

Further reactions
* (S)-Allantoin <=> Allantoate. (S)-Allantoin + H2O <=> Allantoate (R02425, EC 3.5.2.5). Catalysed by allantoinase: ATY39_05500, ATY39_05505.
* D-Ribose 5-phosphate => 5-Phospho-alpha-D-ribose 1-diphosphate. ATP + D-Ribose 5-phosphate <=> AMP + 5-Phospho-alpha-D-ribose 1-diphosphate (R01049, EC 2.7.6.1). Catalysed by ribose-phosphate pyrophosphokinase: ATY39_15380.
* 1-(5'-Phosphoribosyl)-5-amino-4-imidazolecarboxamide <=> 5-Amino-4-imidazolecarboxyamide. 1-(5'-Phosphoribosyl)-5-amino-4-imidazolecarboxamide + Diphosphate <=> 5-Amino-4-imidazolecarboxyamide + 5-Phospho-alpha-D-ribose 1-diphosphate (R04378, EC 2.4.2.7). Catalysed by adenine phosphoribosyltransferase: ATY39_08360.
* Adenine => Hypoxanthine. Adenine + H2O <=> Hypoxanthine + Ammonia (R01244, EC 3.5.4.2). Catalysed by adenine deaminase: ATY39_05320, ATY39_11960.
* Hypoxanthine => IMP. IMP + Diphosphate <=> Hypoxanthine + 5-Phospho-alpha-D-ribose 1-diphosphate (R01132, EC 2.4.2.8). Catalysed by hypoxanthine phosphoribosyltransferase: ATY39_15460.
* Adenine <=> Deoxyadenosine. Deoxyadenosine + Orthophosphate <=> Adenine + 2-Deoxy-D-ribose 1-phosphate (R02557, EC 2.4.2.1). Catalysed by purine-nucleoside phosphorylase: ATY39_08685; purine-nucleoside phosphorylase: ATY39_00170, ATY39_07645.
* Deoxyadenosine => dAMP. ATP + Deoxyadenosine <=> ADP + dAMP (R02089, EC 2.7.1.76). Catalysed by deoxyadenosine/deoxycytidine kinase: ATY39_15215.
* dAMP <=> dADP. ATP + dAMP <=> ADP + dADP (R01547, EC 2.7.4.3). Catalysed by adenylate kinase: ATY39_14295.
* dAMP <=> Deoxyadenosine. dAMP + H2O <=> Deoxyadenosine + Orthophosphate (R02088, EC 3.1.3.5). Catalysed by 5'-nucleotidase: ATY39_00940, ATY39_09890.
* Deoxyinosine <=> Hypoxanthine. Deoxyinosine + Orthophosphate <=> Hypoxanthine + 2-Deoxy-D-ribose 1-phosphate (R02748, EC 2.4.2.1). Catalysed by purine-nucleoside phosphorylase: ATY39_08685; purine-nucleoside phosphorylase: ATY39_00170, ATY39_07645.
* AMP <=> Adenine. AMP + Diphosphate <=> Adenine + 5-Phospho-alpha-D-ribose 1-diphosphate (R00190, EC 2.4.2.7). Catalysed by adenine phosphoribosyltransferase: ATY39_08360.
* Adenosine <=> Adenine. Adenosine + Orthophosphate <=> Adenine + alpha-D-Ribose 1-phosphate (R01561, EC 2.4.2.1). Catalysed by purine-nucleoside phosphorylase: ATY39_08685; purine-nucleoside phosphorylase: ATY39_00170, ATY39_07645; purine-nucleoside/S-methyl-5'-thioadenosine phosphorylase / adenosine deaminase: ATY39_14685.
* Xanthine => Xanthosine 5'-phosphate. Xanthosine 5'-phosphate + Diphosphate <=> Xanthine + 5-Phospho-alpha-D-ribose 1-diphosphate (R02142, EC 2.4.2.22, 2.4.2.8). Catalysed by hypoxanthine phosphoribosyltransferase: ATY39_15460; xanthine phosphoribosyltransferase: ATY39_15820.
* Xanthosine 5'-phosphate => Xanthosine. Xanthosine 5'-phosphate + H2O <=> Xanthosine + Orthophosphate (R02719, EC 3.1.3.5). Catalysed by 5'-nucleotidase: ATY39_00940, ATY39_09890.
* Xanthosine <=> Xanthine. Xanthosine + Orthophosphate <=> Xanthine + alpha-D-Ribose 1-phosphate (R02297, EC 2.4.2.1). Catalysed by purine-nucleoside phosphorylase: ATY39_08685; purine-nucleoside phosphorylase: ATY39_00170, ATY39_07645.
* (S)-Allantoin <=> (R)(-)-Allantoin (R03925, EC 5.1.99.3). Catalysed by allantoin racemase: ATY39_00475.
* Allantoate => (S)-Ureidoglycine. Allantoate + H2O <=> (S)-Ureidoglycine + Ammonia + CO2 (R02423, EC 3.5.3.9). Catalysed by allantoate deiminase: ATY39_00355, ATY39_05540.
* (S)-Ureidoglycine => (S)-Ureidoglycolate. (S)-Ureidoglycine + H2O <=> (S)-Ureidoglycolate + Ammonia (R05554, EC 3.5.3.26). Catalysed by (S)-ureidoglycine aminohydrolase: ATY39_05545.
* (S)-Ureidoglycolate => Oxalureate. (S)-Ureidoglycolate + NAD+ <=> Oxalureate + NADH + H+ (R02935, EC 1.1.1.350). Catalysed by ureidoglycolate dehydrogenase (NAD+): ATY39_05550, ATY39_05555.
* Carbamoyl phosphate => HCO3- + Ammonia. ATP + Ammonia + HCO3- <=> ADP + Carbamoyl phosphate + H2O (R00150, EC 2.7.2.2). Catalysed by carbamate kinase: ATY39_05570.
* Oxamate => Oxalate + Ammonia. Oxamate + H2O <=> Oxalate + Ammonia (R11617, EC 3.5.1.126). Catalysed by oxamate amidohydrolase: ATY39_00720.
* (S)-Ureidoglycolate => Oxalureate. (S)-Ureidoglycolate + NADP+ <=> Oxalureate + NADPH + H+ (R02936, EC 1.1.1.154). Catalysed by ureidoglycolate dehydrogenase (NAD+): ATY39_05550, ATY39_05555.
* GMP => IMP. IMP + Ammonia + NADP+ <=> GMP + NADPH + H+ (R01134, EC 1.7.1.7). Catalysed by GMP reductase: ATY39_14670.
* Guanine => GMP. GMP + Diphosphate <=> Guanine + 5-Phospho-alpha-D-ribose 1-diphosphate (R01229, EC 2.4.2.22, 2.4.2.8). Catalysed by hypoxanthine phosphoribosyltransferase: ATY39_15460; xanthine phosphoribosyltransferase: ATY39_15820.
* dGTP => dGMP. dGTP + H2O <=> dGMP + Diphosphate (R01855, EC 3.6.1.-). Catalysed by XTP/dITP diphosphohydrolase: ATY39_08750.
* dGMP <=> Deoxyguanosine. dGMP + H2O <=> Deoxyguanosine + Orthophosphate (R01968, EC 3.1.3.5). Catalysed by 5'-nucleotidase: ATY39_00940, ATY39_09890.
* Deoxyguanosine <=> dGMP. ATP + Deoxyguanosine <=> ADP + dGMP (R01967, EC 2.7.1.113). Catalysed by deoxyguanosine kinase: ATY39_15210.
* dGMP <=> dGDP. ATP + dGMP <=> ADP + dGDP (R02090, EC 2.7.4.8). Catalysed by guanylate kinase: ATY39_02355.
* N6-Succino-2-amino-2'-deoxyadenylate => dZMP. N6-Succino-2-amino-2'-deoxyadenylate <=> dZMP + Fumarate (R12851, EC 4.3.2.2). Catalysed by adenylosuccinate lyase: ATY39_11970.
* dZMP => dZDP. dZMP + ATP <=> dZDP + ADP (R12852, EC 2.7.4.8). Catalysed by guanylate kinase: ATY39_02355.
* dZDP => dZTP. dZDP + ATP <=> dZTP + ADP (R12853, EC 2.7.4.6). Catalysed by nucleoside-diphosphate kinase: ATY39_03790.
* Deoxyguanosine <=> Guanine. Deoxyguanosine + Orthophosphate <=> Guanine + 2-Deoxy-D-ribose 1-phosphate (R01969, EC 2.4.2.1). Catalysed by purine-nucleoside phosphorylase: ATY39_08685; purine-nucleoside phosphorylase: ATY39_00170, ATY39_07645.
* GTP => Guanosine 3'-diphosphate 5'-triphosphate. ATP + GTP <=> AMP + Guanosine 3'-diphosphate 5'-triphosphate (R00429, EC 2.7.6.5). Catalysed by GTP diphosphokinase / guanosine-3',5'-bis(diphosphate) 3'-diphosphatase: ATY39_08355; GTP pyrophosphokinase: ATY39_01535.
* Guanosine 3',5'-bis(diphosphate) <=> GDP. Guanosine 3',5'-bis(diphosphate) + H2O <=> GDP + Diphosphate (R00336, EC 3.1.7.2). Catalysed by GTP diphosphokinase / guanosine-3',5'-bis(diphosphate) 3'-diphosphatase: ATY39_08355.
* ITP => IDP. ITP + H2O <=> IDP + Orthophosphate (R00719, EC 3.6.1.73). Catalysed by inosine/xanthosine triphosphatase: yjjX (ATY39_09345).
* IDP <=> ITP. ATP + IDP <=> ADP + ITP (R00722, EC 2.7.4.6). Catalysed by nucleoside-diphosphate kinase: ATY39_03790.
* ITP => IMP. ITP + H2O <=> IMP + Diphosphate (R00720, EC 3.6.1.66). Catalysed by XTP/dITP diphosphohydrolase: ATY39_08750.
* ADP-ribose => D-Ribose 5-phosphate. ADP-ribose + H2O <=> AMP + D-Ribose 5-phosphate (R01054, EC 3.6.1.13, 3.6.1.-). Catalysed by ADP-ribose diphosphatase: ATY39_03520.
* alpha-D-Ribose 1-phosphate <=> D-Ribose 5-phosphate (R01057, EC 5.4.2.7). Catalysed by phosphopentomutase: ATY39_03540.
* XTP => Xanthosine 5'-phosphate. XTP + H2O <=> Xanthosine 5'-phosphate + Diphosphate (R02720, EC 3.6.1.66). Catalysed by XTP/dITP diphosphohydrolase: ATY39_08750.
* dIDP <=> dITP. ATP + dIDP <=> ADP + dITP (R03530, EC 2.7.4.6). Catalysed by nucleoside-diphosphate kinase: ATY39_03790.
* dITP => 2'-Deoxyinosine 5'-phosphate. dITP + H2O <=> 2'-Deoxyinosine 5'-phosphate + Diphosphate (R03531, EC 3.6.1.66). Catalysed by XTP/dITP diphosphohydrolase: ATY39_08750.
* 2',3'-Cyclic AMP => 3'-AMP. 2',3'-Cyclic AMP + H2O <=> 3'-AMP (R03537, EC 3.1.4.16). Catalysed by 2',3'-cyclic-nucleotide 2'-phosphodiesterase / 3'-nucleotidase: ATY39_06685; 2',3'-cyclic-nucleotide 2'-phosphodiesterase: ATY39_03335.
* 3'-AMP => Adenosine. 3'-AMP + H2O <=> Adenosine + Orthophosphate (R01562, EC 3.1.3.6). Catalysed by 2',3'-cyclic-nucleotide 2'-phosphodiesterase / 3'-nucleotidase: ATY39_06685.
* 2',3'-Cyclic GMP => Guanosine 3'-phosphate. 2',3'-Cyclic GMP + H2O <=> Guanosine 3'-phosphate (R05135, EC 3.1.4.16). Catalysed by 2',3'-cyclic-nucleotide 2'-phosphodiesterase / 3'-nucleotidase: ATY39_06685; 2',3'-cyclic-nucleotide 2'-phosphodiesterase: ATY39_03335.
* Guanosine 3'-phosphate => Guanosine. Guanosine 3'-phosphate + H2O <=> Guanosine + Orthophosphate (R02148, EC 3.1.3.6). Catalysed by 2',3'-cyclic-nucleotide 2'-phosphodiesterase / 3'-nucleotidase: ATY39_06685.

Modules complete in this genome
* Adenine ribonucleotide biosynthesis, IMP => ADP,ATP (M00049)
* Guanine ribonucleotide biosynthesis, IMP => GDP,GTP (M00050)
* Deoxyribonucleotide biosynthesis, ADP/GDP/CDP/UDP => dATP/dGTP/dCTP/dUTP (M00053)
* PRPP biosynthesis, ribose-5P => PRPP (M00005)
